Organism: Secundilactobacillus folii. Proteins placed by automatic annotation (unreviewed entries).

Sub-pathway: L-histidine from 5-phospho-alpha-D-ribose 1-diphosphate
Step 1 of 9: ATP phosphoribosyltransferase (EC 2.4.2.17). Genes: hisG (GM612_03350, A0A7X3C2X8)
  1-(5-phospho-beta-D-ribosyl)-ATP + diphosphate = 5-phospho-alpha-D-ribose 1-diphosphate + ATP [RHEA:18473]
Step 2 of 9: phosphoribosyl-ATP diphosphatase (EC 3.6.1.31). Genes: hisE (GM612_03315, A0A7X2XU05)
  1-(5-phospho-beta-D-ribosyl)-ATP + H2O = 1-(5-phospho-beta-D-ribosyl)-5'-AMP + diphosphate + H(+) [RHEA:22828]
Step 3 of 9: phosphoribosyl-AMP cyclohydrolase (EC 3.5.4.19); phosphoribosyl-ATP diphosphatase (EC 3.6.1.31). Genes: hisI (GM612_03320, A0A7X2XU21)
  1-(5-phospho-beta-D-ribosyl)-5'-AMP + H2O = 1-(5-phospho-beta-D-ribosyl)-5-[(5-phospho-beta-D-ribosylamino)methylideneamino]imidazole-4-carboxamide [RHEA:20049]
  1-(5-phospho-beta-D-ribosyl)-ATP + H2O = 1-(5-phospho-beta-D-ribosyl)-5'-AMP + diphosphate + H(+) [RHEA:22828]
Step 4 of 9: 1-(5-phosphoribosyl)-5-[(5-phosphoribosylamino)methylideneamino]imidazole-4-carboxamide isomerase (EC 5.3.1.16). Genes: hisA (GM612_03330, A0A7X2XV84)
  1-(5-phospho-beta-D-ribosyl)-5-[(5-phospho-beta-D-ribosylamino)methylideneamino]imidazole-4-carboxamide = 5-[(5-phospho-1-deoxy-D-ribulos-1-ylimino)methylamino]-1-(5-phospho-beta-D-ribosyl)imidazole-4-carboxamide [RHEA:15469]
Step 5 of 9: imidazole glycerol-phosphate synthase (EC 4.3.2.10). Genes: hisF (GM612_03325, A0A7X2XU99)
  5-[(5-phospho-1-deoxy-D-ribulos-1-ylimino)methylamino]-1-(5-phospho-beta-D-ribosyl)imidazole-4-carboxamide + L-glutamine = D-erythro-1-(imidazol-4-yl)glycerol 3-phosphate + 5-amino-1-(5-phospho-beta-D-ribosyl)imidazole-4-carboxamide + L-glutamate + H(+) [RHEA:24793]
Step 5 of 9: imidazole glycerol-phosphate synthase (EC 4.3.2.10); glutaminase (EC 3.5.1.2). Genes: hisH (GM612_03335, A0A7X2XU72)
  5-[(5-phospho-1-deoxy-D-ribulos-1-ylimino)methylamino]-1-(5-phospho-beta-D-ribosyl)imidazole-4-carboxamide + L-glutamine = D-erythro-1-(imidazol-4-yl)glycerol 3-phosphate + 5-amino-1-(5-phospho-beta-D-ribosyl)imidazole-4-carboxamide + L-glutamate + H(+) [RHEA:24793]
  L-glutamine + H2O = L-glutamate + NH4(+) [RHEA:15889]
Step 6 of 9: imidazoleglycerol-phosphate dehydratase (EC 4.2.1.19). Genes: hisB (GM612_03340, A0A7X3C2C8)
  D-erythro-1-(imidazol-4-yl)glycerol 3-phosphate = 3-(imidazol-4-yl)-2-oxopropyl phosphate + H2O [RHEA:11040]
Step 7 of 9: histidinol-phosphate transaminase (EC 2.6.1.9). Genes: hisC (GM612_03310, A0A7X2XWP4)
  L-histidinol phosphate + 2-oxoglutarate = 3-(imidazol-4-yl)-2-oxopropyl phosphate + L-glutamate [RHEA:23744]
Step 8 of 9: histidinol-phosphatase (EC 3.1.3.15). Genes: hisJ (GM612_03375, A0A7X2XU45)
  L-histidinol phosphate + H2O = L-histidinol + phosphate [RHEA:14465]
Step 9 of 9: histidinol dehydrogenase (EC 1.1.1.23). Genes: hisD (GM612_03345, A0A7X2XVH6)
  L-histidinol + 2 NAD(+) + H2O = L-histidine + 2 NADH + 3 H(+) [RHEA:20641]

Not placed at a step:
Other members. Genes: hisZ (GM612_03355, A0A7X3C1G2)

Pathway: L-histidine biosynthesis (amino-acid biosynthesis) in Secundilactobacillus folii.
